Cofactor and Prosthetic Group Biosynthesis in Bacillus boroniphilus JCM 21738
Subsystem of EMBL GEMs Bacillus boroniphilus JCM 21738, a genome-scale metabolic model of Bacillus boroniphilus JCM 21738. It holds 89 reactions and 64 genes.
The model file names no subsystems; reactions are grouped by the subsystem or pathway that their identifiers have in BiGG, VMH, KEGG or MetaCyc, so a group may be only a fragment of its pathway.

- Apoprotein + CoA -> Acyl carrier protein + H+ + Adenosine 3',5'-bisphosphate in the cytosol. Acyl-carrier protein synthase (EC 2.7.8.7), encoded by WP_023626330.1.
- 4-amino-4-deoxychorismate -> 4-Aminobenzoate + H+ + Pyruvate in the cytosol. 4-aminobenzoate synthase (EC 4.1.3.38), encoded by WP_023613288.1.
- Glyceraldehyde 3-phosphate + H+ + Pyruvate -> CO2 + 1-deoxy-D-xylulose 5-phosphate in the cytosol. 1-deoxy-D-xylulose 5-phosphate synthase (EC 2.2.1.7), no gene assigned.
- 1-deoxy-D-xylulose 5-phosphate + H+ + NADPH -> 2-C-methyl-D-erythritol 4-phosphate + NADP+ in the cytosol. 1-deoxy-D-xylulose reductoisomerase (EC 1.1.1.267), no gene assigned.
- 2-C-methyl-D-erythritol 4-phosphate + CTP + H+ -> 4-(cytidine 5'-diphospho)-2-C-methyl-D-erythritol + Diphosphate in the cytosol. 2-C-methyl-D-erythritol 4-phosphate cytidylyltransferase (EC 2.7.7.60), encoded by WP_023626457.1.
- 4-(cytidine 5'-diphospho)-2-C-methyl-D-erythritol + ATP -> 2-phospho-4-(cytidine 5'-diphospho)-2-C-methyl-D-erythritol + ADP + H+ in the cytosol. 4-(cytidine 5'-diphospho)-2-C-methyl-D-erythritol kinase (EC 2.7.1.148), encoded by WP_023613320.1.
- 2-phospho-4-(cytidine 5'-diphospho)-2-C-methyl-D-erythritol -> 2-C-methyl-D-erythritol 2,4-cyclodiphosphate + CMP in the cytosol. 2-C-methyl-D-erythritol 2,4-cyclodiphosphate synthase (EC 4.6.1.12), no gene assigned.
- 2-C-methyl-D-erythritol 2,4-cyclodiphosphate + NADH -> 1-hydroxy-2-methyl-2-(E)-butenyl 4-diphosphate + H2O + NAD+ in the cytosol. 2C-methyl-D-erythritol 2,4 cyclodiphosphate dehydratase, encoded by WP_031308375.1.
- H+ + 1-hydroxy-2-methyl-2-(E)-butenyl 4-diphosphate + NADH -> Dimethylallyl diphosphate + H2O + NAD+ in the cytosol. 1-hydroxy-2-methyl-2-(E)-butenyl 4-diphosphate reductase (dmpp) (EC 1.17.1.2), encoded by WP_023614844.1 or WP_023627284.1.
- Dimethylallyl diphosphate + Isopentenyl diphosphate -> Geranyl diphosphate + Diphosphate in the cytosol. Dimethylallyltranstransferase (EC 2.5.1.1), encoded by WP_023627383.1.
- Geranyl diphosphate + Isopentenyl diphosphate -> Farnesyl diphosphate + Diphosphate in the cytosol. Geranyltranstransferase (EC 2.5.1.10), encoded by WP_023627383.1.
- Farnesyl diphosphate + 5 Isopentenyl diphosphate -> All-trans-Octaprenyl diphosphate + 5 Diphosphate in the cytosol. Octaprenyl pyrophosphate synthase (EC 2.5.1.90), no gene assigned.
- 1,4-Dihydroxy-2-naphthoate + H+ + All-trans-Octaprenyl diphosphate -> 2-Demethylmenaquinol 8 + CO2 + Diphosphate in the cytosol. 1,4-dihydroxy-2-naphthoate octaprenyltransferase (EC 2.5.1.74), no gene assigned.
- H+ + 1-hydroxy-2-methyl-2-(E)-butenyl 4-diphosphate + NADH -> H2O + Isopentenyl diphosphate + NAD+ in the cytosol. 1-hydroxy-2-methyl-2-(E)-butenyl 4-diphosphate reductase (ipdp) (EC 1.17.1.2), encoded by WP_023614844.1 or WP_023627284.1.
- 2-Demethylmenaquinone 8 + S-Adenosyl-L-methionine -> S-Adenosyl-L-homocysteine + H+ + Menaquinone 8 in the cytosol. S-adenosylmethione:2-demethylmenaquinone methyltransferase, encoded by WP_051391341.1.
- L-Aspartate + H+ -> Beta-Alanine + CO2 in the cytosol. Aspartate 1-decarboxylase (EC 4.1.1.15), encoded by WP_023627569.1.
- Beta-Alanine + ATP + (R)-Pantoate -> AMP + H+ + (R)-Pantothenate + Diphosphate in the cytosol. Pantothenate synthase (EC 6.3.2.1), no gene assigned.
- ATP + (R)-Pantothenate -> D-4'-Phosphopantothenate + ADP + H+ in the cytosol. Pantothenate kinase (EC 2.7.1.33), encoded by WP_023613295.1 or WP_023614304.1.
- L-Aspartate + O2 -> H+ + Hydrogen peroxide + Iminoaspartate in the cytosol. L-aspartate oxidase (EC 1.4.3.16), no gene assigned.
- Dihydroxyacetone phosphate + Iminoaspartate -> 2 H2O + Phosphate + Quinolinate in the cytosol. Quinolinate synthase (EC 2.5.1.72), no gene assigned.
- 2 H+ + 5-Phospho-alpha-D-ribose 1-diphosphate + Quinolinate -> CO2 + Nicotinate D-ribonucleotide + Diphosphate in the cytosol. Nicotinate-nucleotide diphosphorylase (carboxylating) (EC 2.4.2.19), encoded by WP_023627157.1.
- GTP + H2O -> Cyclic pyranopterin monophosphate + Diphosphate in the cytosol. Cyclic pyranopterin monophosphate synthase (EC 4.1.99.18), no gene assigned.
- Cyclic pyranopterin monophosphate + Cu2+ + 2 MoaD Protein with thiocarboxylate -> 5 H+ + 2 MoaD Protein with carboxylate + Molybdopterin in the cytosol. Molybdopterin synthase, encoded by WP_023613507.1 and WP_023613508.1.
- ATP + H+ + MoaD Protein with carboxylate -> MoaD Protein with bound AMP + Diphosphate in the cytosol. Molybdopterin synthase sulfurylase, no gene assigned.
- IscS with bound sulfur + MoaD Protein with bound AMP + NADH -> AMP + IscS sulfur acceptor protein + MoaD Protein with thiocarboxylate + NAD+ in the cytosol. MoaD sulfuration (nadh, assumed), encoded by WP_023613508.1 and WP_035209959.1.
- L-Cysteine + IscS sulfur acceptor protein -> L-Alanine + IscS with bound sulfur in the cytosol. ISC Cysteine desulfuration, encoded by WP_035209959.1.
- L-Alanine + Pyridoxal 5'-phosphate -> Pyridoxamine 5'-phosphate + Pyruvate in the cytosol. Alanine transaminase, encoded by WP_023627762.1.
- H2O + Pyridoxamine 5'-phosphate -> Phosphate + Pyridoxamine in the cytosol. Hypothetical enyme (EC 3.1.3.74), encoded by WP_023626583.1.
- H2O + O2 + Pyridoxamine 5'-phosphate -> Hydrogen peroxide + Ammonium + Pyridoxal 5'-phosphate in the cytosol. Pyridoxamine 5'-phosphate oxidase (EC 1.4.3.5), no gene assigned.
- D-Alanine + Pyridoxal 5'-phosphate -> Pyridoxamine 5'-phosphate + Pyruvate in the cytosol. D-alanine transaminase, encoded by WP_023627762.1.
- H2O + Pyridoxal 5'-phosphate -> Phosphate + Pyridoxal in the cytosol. Pyridoxal 5-phosphate phosphatase (EC 3.1.3.74), encoded by WP_023615319.1 or WP_023626257.1 or WP_023626583.1.
- ATP + Pyridoxal -> ADP + H+ + Pyridoxal 5'-phosphate in the cytosol. Pyridoxal kinase (EC 2.7.1.35), no gene assigned.
- ATP + H+ + Molybdopterin -> Adenylated molybdopterin + Diphosphate in the cytosol. Molybdopterin adenylyltransferase (EC 2.7.7.75), encoded by WP_023626990.1.
- Molybdenum cofactor + Adenylated molybdopterin -> AMP + Bis-molybdenum cofactor + Cu2+ in the cytosol. Bis-molybdenum cofactor synthase, encoded by WP_081742100.1.
- Bis-molybdenum cofactor + GTP + H+ -> Bis-molybdopterin mono-guanine dinucleotide + Diphosphate in the cytosol. Bis-molybdopterin guanine dinucleotide synthase (single GDP), encoded by WP_023613498.1 or WP_023615309.1.
- Bis-molybdopterin mono-guanine dinucleotide + GTP + H+ -> Bis-molybdopterin guanine dinucleotide + Diphosphate in the cytosol. Bis-molybdopterin guanine dinucleotide synthase, encoded by WP_023613498.1 or WP_023615309.1.
- 2 H+ + Molybdate + Adenylated molybdopterin -> AMP + Cu2+ + H2O + Molybdenum cofactor in the cytosol. Molybdenum cofactor synthase, encoded by WP_081742100.1.
- ATP + Dihydropteroate + L-Glutamate -> ADP + 7,8-Dihydrofolate + H+ + Phosphate in the cytosol. Dihydrofolate synthase (EC 6.3.2.17), encoded by WP_023627121.1.
- 7,8-Dihydrofolate + H+ + NADPH <-> NADP+ + 5,6,7,8-Tetrahydrofolate in the cytosol. Dihydrofolate reductase (EC 1.5.1.3), encoded by WP_023613459.1.
- Oxidized glutathione + H+ + NADPH <-> 2 Reduced glutathione + NADP+ in the cytosol. Glutathione oxidoreductase (EC 1.8.1.7), no gene assigned.
- GTP + H2O -> 2-Amino-4-hydroxy-6-(erythro-1,2,3-trihydroxypropyl)dihydropteridine triphosphate + Formate + H+ in the cytosol. GTP cyclohydrolase I (EC 3.5.4.16), encoded by WP_023627003.1 or WP_023627534.1.
- 2-Amino-4-hydroxy-6-(erythro-1,2,3-trihydroxypropyl)dihydropteridine triphosphate + H2O -> Dihydroneopterin monophosphate + H+ + Diphosphate in the cytosol. Dihydroneopterin triphosphate pyrophosphatase (EC 3.6.1.67), encoded by WP_023614597.1 or WP_023625890.1.
- Dihydroneopterin monophosphate + H2O -> Dihydroneopterin + Phosphate in the cytosol. Dihydroneopterin monophosphate dephosphorylase (EC 3.6.1.-), encoded by WP_023625890.1 or WP_052019766.1.
- ATP + GTP -> AMP + Guanosine 3'-diphosphate 5'-triphosphate + H+ in the cytosol. GTP diphosphokinase (EC 2.7.6.5), encoded by WP_023615252.1.
- Guanosine 3'-diphosphate 5'-triphosphate + H2O -> GTP + Diphosphate in the cytosol. Guanosine 3'-diphosphate 5'-triphosphate 3'-diphosphatase (EC 3.1.7.2), no gene assigned.
- 4-Methyl-5-(2-hydroxyethyl)-thiazole + ATP -> 4-Methyl-5-(2-phosphoethyl)-thiazole + ADP + H+ in the cytosol. Hydroxyethylthiazole kinase (EC 2.7.1.50), encoded by WP_023625638.1.
- 2-Methyl-4-amino-5-hydroxymethylpyrimidine diphosphate + 4-Methyl-5-(2-phosphoethyl)-thiazole + H+ -> Diphosphate + Thiamin monophosphate in the cytosol. Thiamine-phosphate diphosphorylase (EC 2.5.1.3), encoded by WP_023625636.1.
- ATP + Thiamin monophosphate -> ADP + Thiamine diphosphate in the cytosol. Thiamine-phosphate kinase (EC 2.7.4.16), no gene assigned.
- H2O + Thiamine diphosphate -> H+ + Phosphate + Thiamin monophosphate in the cytosol. Thiamin pyrophosphatase (EC 3.6.1.15), encoded by WP_023626883.1.
- 4-Amino-5-hydroxymethyl-2-methylpyrimidine + ATP -> 4-Amino-2-methyl-5-phosphomethylpyrimidine + ADP + H+ in the cytosol. Hydroxymethylpyrimidine kinase (ATP) (EC 2.7.1.49), no gene assigned.
- 4-Amino-2-methyl-5-phosphomethylpyrimidine + ATP -> 2-Methyl-4-amino-5-hydroxymethylpyrimidine diphosphate + ADP in the cytosol. Phosphomethylpyrimidine kinase (EC 2.7.4.7), no gene assigned.
- 2-Methyl-4-amino-5-hydroxymethylpyrimidine diphosphate + H2O -> 4-Amino-2-methyl-5-phosphomethylpyrimidine + H+ + Phosphate in the cytosol. 2-Methyl-4-amino-5-hydroxymethylpyrimidine diphosphatase, encoded by WP_023626257.1 or WP_023626883.1.
- Chorismate <-> Isochorismate in the cytosol. Isochorismate synthase (EC 5.4.4.2), encoded by WP_023626862.1.
- 3-Methyl-2-oxobutanoate + H2O + 5,10-Methylenetetrahydrofolate -> 2-Dehydropantoate + 5,6,7,8-Tetrahydrofolate in the cytosol. 3-methyl-2-oxobutanoate hydroxymethyltransferase (EC 2.1.2.11), encoded by WP_023627567.1.
- 2-Dehydropantoate + H+ + NADPH -> NADP+ + (R)-Pantoate in the cytosol. 2-dehydropantoate 2-reductase (EC 1.1.1.169), encoded by WP_023615011.1 or WP_023625647.1.
- H2O + NAD+ -> AMP + 2 H+ + NMN in the cytosol. NAD diphosphatase (EC 3.6.1.9), encoded by WP_023613928.1.
- ATP + H+ + NMN -> NAD+ + Diphosphate in the cytosol. Nicotinamide-nucleotide adenylyltransferase (EC 2.7.7.18), encoded by WP_023627234.1.
- ATP + NAD+ -> ADP + H+ + NADP+ in the cytosol. NAD kinase (EC 2.7.1.23), encoded by WP_023626980.1.
- H2O + NAD+ -> ADPribose + H+ + Nicotinamide in the cytosol. NAD nucleosidase (EC 3.5.1.-), no gene assigned.
- H2O + Nicotinamide -> Nicotinate + Ammonium in the cytosol. Nicotinamidase (EC 3.5.1.19), encoded by WP_023626212.1 or WP_034331113.1.
- ATP + Deamino-NAD+ + Ammonium -> AMP + H+ + NAD+ + Diphosphate in the cytosol. NAD synthase (nh3) (EC 6.3.1.5), encoded by WP_023627190.1.
- N-((R)-4-Phosphopantothenoyl)-L-cysteine + H+ -> CO2 + Pantetheine 4'-phosphate in the cytosol. Phosphopantothenoylcysteine decarboxylase (EC 4.1.1.36), no gene assigned.
- ATP + H+ + Pantetheine 4'-phosphate -> Dephospho-CoA + Diphosphate in the cytosol. Pantetheine-phosphate adenylyltransferase (EC 2.7.7.3), encoded by WP_023615024.1.
- ATP + Dephospho-CoA -> ADP + CoA + H+ in the cytosol. Dephospho-CoA kinase (EC 2.7.1.24), encoded by WP_023627036.1 or WP_023627448.1.
- ATP + Riboflavin -> ADP + FMN + H+ in the cytosol. Riboflavin kinase (EC 2.7.1.26), encoded by WP_023614434.1 or WP_023614846.1.
- ATP + FMN + H+ -> FAD + Diphosphate in the cytosol. FMN adenylyltransferase (EC 2.7.7.2), encoded by WP_023614434.1 or WP_023614846.1.
- FMN + H+ + NADH -> Reduced FMN + NAD+ in the cytosol. FMN reductase (EC 1.5.1.42), encoded by WP_023626742.1 or WP_023627428.1.
- FMN + H+ + NADPH -> Reduced FMN + NADP+ in the cytosol. FMN reductase (EC 1.5.1.39), encoded by WP_023626742.1.
- ATP + N Ribosylnicotinamide C11H15N2O5 -> ADP + H+ + NMN in the cytosol. Ribosylnicotinamide kinase (EC 2.7.1.22), encoded by WP_081742038.1.
- 2-Succinyl-6-hydroxy-2,4-cyclohexadiene-1-carboxylate -> H2O + O-Succinylbenzoate in the cytosol. O-succinylbenzoate-CoA synthase (EC 4.2.1.113), encoded by WP_023626867.1.
- ATP + CoA + O-Succinylbenzoate -> AMP + Diphosphate + O-Succinylbenzoyl-CoA in the cytosol. O-succinylbenzoate-CoA ligase (EC 6.2.1.26), encoded by WP_023625576.1.
- O-Succinylbenzoyl-CoA -> CoA + 1,4-Dihydroxy-2-naphthoate in the cytosol. Naphthoate synthase (EC 4.1.3.36), encoded by WP_023626865.1.
- Coproporphyrinogen III + 2 H+ + O2 -> 2 CO2 + 2 H2O + Protoporphyrinogen IX in the cytosol. Coproporphyrinogen oxidase (O2 required) (EC 1.3.3.3), encoded by WP_023627249.1.
- 1.5 O2 + Protoporphyrinogen IX -> 3 H2O + Protoporphyrin in the cytosol. Protoporphyrinogen oxidase (aerobic) (EC 1.3.3.4), encoded by WP_023615388.1.
- Fe2+ + Protoporphyrin -> 2 H+ + Protoheme in the cytosol. Ferrochelatase (EC 4.99.1.1), no gene assigned.
- 2 [4Fe-4S] iron-sulfur cluster + 2 H+ + 2 Nitric oxide -> 2 [3Fe-4S] damaged iron-sulfur cluster + 2 Fe3+ + H2O + Nitrous oxide in the cytosol. Iron-sulfur cluster damage (nitrous oxide, spontaneous), spontaneous (no gene).
- [3Fe-4S] damaged iron-sulfur cluster + Fe2+ -> [4Fe-4S] iron-sulfur cluster in the cytosol. Iron-sulfur cluster repair, encoded by WP_023615311.1.
- L-Glutamate 1-semialdehyde <-> 5-Amino-4-oxopentanoate in the cytosol. Glutamate-1-semialdehyde aminotransferase (EC 5.4.3.8), encoded by WP_023627115.1.
- 2 5-Amino-4-oxopentanoate -> H+ + 2 H2O + Porphobilinogen in the cytosol. Porphobilinogen synthase (EC 4.2.1.24), encoded by WP_023627114.1.
- H2O + 4 Porphobilinogen -> Hydroxymethylbilane + 4 Ammonium in the cytosol. Hydroxymethylbilane synthase (EC 4.3.1.8), encoded by WP_023627112.1.
- Hydroxymethylbilane -> H2O + Uroporphyrinogen III in the cytosol. Uroporphyrinogen-III synthase (EC 4.2.1.75), encoded by WP_023627113.1.
- 2 S-Adenosyl-L-methionine + Uroporphyrinogen III -> 2 S-Adenosyl-L-homocysteine + Dihydrosirohydrochlorin + H+ in the cytosol. Uroporphyrinogen methyltransferase (EC 2.1.1.107), encoded by WP_023627113.1.
- Dihydrosirohydrochlorin + NAD+ -> H+ + NADH + Sirohydrochlorin in the cytosol. Sirohydrochlorin dehydrogenase (NAD) (EC 1.3.1.76), encoded by WP_023625587.1.
- Fe2+ + Sirohydrochlorin -> 3 H+ + Siroheme in the cytosol. Sirohydrochlorin ferrochelatase (EC 4.99.1.4), encoded by WP_023625587.1.
- 4 H+ + Uroporphyrinogen III -> 4 CO2 + Coproporphyrinogen III in the cytosol. Uroporphyrinogen decarboxylase (uroporphyrinogen III) (EC 4.1.1.37), no gene assigned.
- L-Glutamyl-tRNA(Glu) + H+ + NADPH -> L-Glutamate 1-semialdehyde + NADP+ + TRNA (Glu) in the cytosol. Glutamyl-tRNA reductase (EC 1.2.1.70), no gene assigned.
- ATP + L-Glutamate + TRNA (Glu) -> AMP + L-Glutamyl-tRNA(Glu) + Diphosphate in the cytosol. Glutamyl-tRNA synthetase (EC 6.1.1.24), no gene assigned.
- H2O + Pyridoxine 5'-phosphate -> Phosphate + Pyridoxine in the cytosol. Pyridoxine 5-phosphate phosphatase (EC 3.1.3.74), encoded by WP_023615319.1 or WP_023626583.1.
- ATP + Pyridoxine -> ADP + H+ + Pyridoxine 5'-phosphate in the cytosol. Pyridoxine kinase (EC 2.7.1.35), no gene assigned.

Genes: WP_023626257.1, WP_023626883.1, WP_023626330.1, WP_023613288.1, WP_023627762.1, WP_051391341.1, WP_023627569.1, WP_081742100.1, WP_023613498.1, WP_023615309.1, WP_023613320.1, WP_023627249.1, WP_023613459.1, WP_023627121.1, WP_023627383.1, WP_023614844.1, WP_023627284.1, WP_023625890.1, WP_052019766.1, WP_023614597.1, WP_023627036.1, WP_023627448.1, WP_023615011.1, WP_023625647.1, WP_023615311.1, WP_023614434.1, WP_023614846.1, WP_023626742.1, WP_023627428.1, WP_023627115.1, WP_023627003.1, WP_023627534.1, WP_023615252.1, WP_023625638.1, WP_023627112.1, WP_023626583.1, WP_023626862.1, WP_035209959.1, WP_031308375.1, WP_023626457.1, WP_023613508.1, WP_023627567.1, WP_023626990.1, WP_023613507.1, WP_023613928.1, WP_023626980.1, WP_023627190.1, WP_023627234.1, WP_023626212.1, WP_034331113.1, WP_023627157.1, WP_023626865.1, WP_023615319.1, WP_023613295.1, WP_023614304.1, WP_023627114.1, WP_023615388.1, WP_023615024.1, WP_081742038.1, WP_023625587.1, WP_023625576.1, WP_023626867.1, WP_023625636.1, WP_023627113.1